Organism: Lotus japonicus
Source: MapMan bin assignment (MapMan store resource 543)

Genes assigned to this bin (1):
- lotjagi3g1v0520300

MapMan bin: Chromatin organisation > nucleosome remodeling > ISWI chromatin remodeling complexes > ISWI-CDM complex > component MSI3
Identifier: 12.4.2.2.2
Parent bin: Chromatin organisation > nucleosome remodeling > ISWI chromatin remodeling complexes > ISWI-CDM complex
